TCA cycle in Tersicoccus phoenicis DSM 30849
Subsystem of EMBL GEMs Tersicoccus phoenicis DSM 30849, a genome-scale metabolic model of Tersicoccus phoenicis DSM 30849. It holds 3 reactions and 4 genes.
The model file names no subsystems; reactions are grouped by the subsystem or pathway that their identifiers have in BiGG, VMH, KEGG or MetaCyc, so a group may be only a fragment of its pathway.

reaction | equation | compartment | EC | gene rule | PMID
PC: Pyruvate carboxylase | ATP + Bicarbonate + Pyruvate -> ADP + H+ + Oxaloacetate + Phosphate | cytosol | 6.4.1.1 | WP_076704090.1 or WP_083955859.1 | -
PDHcr: Pyruvate dehydrogenase (dihydrolipoamide dehydrogenase) reversible | NAD+ + Dihydrolipoamide -> H+ + NADH + Lipoamide | cytosol | 1.8.1.4 | WP_076704613.1 and WP_076704777.1 | -
AKGDa: Oxoglutarate dehydrogenase (lipoamide) | 2-Oxoglutarate + H+ + Lipoamide <-> CO2 + S Succinyldihydrolipoamide | cytosol | 1.2.4.2 | - | -

Genes: WP_076704090.1, WP_083955859.1, WP_076704613.1, WP_076704777.1